Organism: Pisum sativum
Source: MapMan bin assignment (PLAZA 5.0)

Pex1-Pex6 subcomplex (2):
Psat3g080600, Psat7g132840

MapMan bin: Protein translocation > peroxisome > importomer translocation system > receptor export system
Identifier: 23.4.1.5
Parent bin: Protein translocation > peroxisome > importomer translocation system
Child terms with annotated genes: Protein translocation > peroxisome > importomer translocation system > receptor export system > Pex1-Pex6 subcomplex (2)
